One subsystem of 158841.3 (emmamglass/ProbioticsAndWomensHealth), a genome-scale metabolic model of Leminorella richardii: 5 reactions and 3 genes.
The model file names no subsystems; reactions are grouped by the subsystem or pathway that their identifiers have in BiGG, VMH, KEGG or MetaCyc, so a group may be only a fragment of its pathway.
The model names genes by KEGG entries, such as lri:NCTC12151_03704. These are probably homologs, not this organism's own genes.

1. (5-Glutamyl)-peptide:amino-acid 5-glutamyltransferase, EC 2.3.2.2
   L-3-Cyanoalanine + L-Glutamate <=> gamma-Glutamyl-beta-cyanoalanine + H2O  (cytosol)
   Genes: lri:NCTC12151_03704

2. alpha-Aminopropiononitrile aminohydrolase, EC 3.5.5.1
   alpha-Aminopropiononitrile + 2 H2O + H+ <=> NH3 + D-Alanine  (cytosol)
   Genes: pat:Patl_0189

3. gamma-Amino-gamma-cyanobutanoate aminohydrolase, EC 3.5.5.1
   4-Amino-4-cyanobutanoic acid + 2 H2O <=> NH3 + D-Glutamate  (cytosol)
   Genes: pat:Patl_0189

4. (R)-Prunasin beta-D-glucohydrolase, EC 3.2.1.118
   H2O + (R)-Prunasin <=> Mandelonitrile + ALPHA-D-GLUCOSE  (cytosol)
   Genes: now:GBF35_11770

5. amygdalin beta-glucosidase, EC 3.2.1.117
   (R)-Prunasin + ALPHA-D-GLUCOSE <=> (R)-Amygdalin + H2O  (cytosol)
   Genes: now:GBF35_11770

Subsystem: Cyanoamino acid metabolism